FMN biosynthesis in Hanseniaspora uvarum

Class: Cofactor biosynthesis. Proteins placed by automatic annotation (unreviewed entries).

Other members. Genes: AWRI3580_g3655 (A0A1E5R755)
